Gluconeogenesis in Salmonella bongori serovar 66:z41:- str. SA19983605

Class: Carbohydrate biosynthesis. Proteins placed by automatic annotation (unreviewed entries).

Member: pyruvate, water dikinase (EC 2.7.9.2). Genes: LFZ56_11945 (A0A248K9M1)
  pyruvate + ATP + H2O = phosphoenolpyruvate + AMP + phosphate + 2 H(+) [RHEA:11364]
Member: glucose-6-phosphate isomerase (EC 5.3.1.9). Genes: pgi (LFZ56_20320, A0A248KDK1)
  alpha-D-glucose 6-phosphate = beta-D-fructose 6-phosphate [RHEA:11816]
Member: triose-phosphate isomerase (EC 5.3.1.1). Genes: tpiA (LFZ56_20860, A0A248KDY7)
  D-glyceraldehyde 3-phosphate = dihydroxyacetone phosphate [RHEA:18585]
Member: phosphoenolpyruvate carboxykinase (ATP) (EC 4.1.1.49). Genes: pckA (LFZ56_01610, A0A248K4W3)
  oxaloacetate + ATP = phosphoenolpyruvate + ADP + CO2 [RHEA:18617]
